N-acetylneuraminate metabolism in Sphaeramia orbicularis

Class: Amino-sugar metabolism. Proteins placed by automatic annotation (unreviewed entries).

Member: N-acylneuraminate cytidylyltransferase (EC 2.7.7.43). Genes: cmasa (A0A673ADY5), ENSSORG00005013126.1 (A0A673AE16)
  an N-acylneuraminate + CTP = a CMP-N-acyl-beta-neuraminate + diphosphate [RHEA:11344]
Member: CMP-N-acetylneuraminate monooxygenase (EC 1.14.18.2). Genes: cmah (A0A673CR83)
  CMP-N-acetyl-beta-neuraminate + 2 Fe(II)-[cytochrome b5] + O2 + 2 H(+) = CMP-N-glycoloyl-beta-neuraminate + 2 Fe(III)-[cytochrome b5] + H2O [RHEA:16145]
